Organism: Spirodela polyrhiza
Source: MapMan bin assignment (MapMan store resource 545)

Genes assigned to this bin (1):
- spipo15g0029300

MapMan bin: RNA biosynthesis > RNA polymerase II-dependent transcription > transcription co-activation > TFIId complex > component TAF2
Identifier: 15.3.4.2.3
Parent bin: RNA biosynthesis > RNA polymerase II-dependent transcription > transcription co-activation > TFIId complex
